Protein modification > acetylation > protein deacetylase
Lotus japonicus, MapMan bin assignment (MapMan store resource 543)

Identifier: 18.2.7
Parent bin: Protein modification > acetylation

Genes assigned to this bin (2):
- lotjagi5g1v0261500_lc
- lotjagi4g1v0009300
